Glycerophospholipid metabolism in Roseinatronobacter thiooxidans

Class: Membrane lipid metabolism. Proteins placed by automatic annotation (unreviewed entries).

Member: glycerol-3-phosphate dehydrogenase [NAD(P)(+)] (EC 1.1.1.94); glycerol-3-phosphate dehydrogenase (NAD(+)) (EC 1.1.1.8). Genes: gpsA (LY56_01880, A0A2W7Q8U4)
  sn-glycerol 3-phosphate + NAD(+) = dihydroxyacetone phosphate + NADH + H(+) [RHEA:11092]
  sn-glycerol 3-phosphate + NADP(+) = dihydroxyacetone phosphate + NADPH + H(+) [RHEA:11096]
